MapMan bin: Amino acid metabolism > biosynthesis > shikimate family > shikimate pathway > 5-enolpyruvyl-shikimate 3-phosphate (EPSP) synthase
Species: Oryza brachyantha
Database: MapMan bin assignment (PLAZA 5.0)
Identifier: 4.1.5.1.5
Parent bin: Amino acid metabolism > biosynthesis > shikimate family > shikimate pathway

Genes assigned to this bin (1):
- LOC102709005 (3-phosphoshikimate 1-carboxyvinyltransferase 2)
